MapMan bin: Cell wall organisation > cellulose > cellulose-hemicellulose network assembly > regulatory protein (KOBITO)
Species: Solanum tuberosum
Database: MapMan bin assignment (PLAZA 5.0)
Identifier: 21.1.2.3
Parent bin: Cell wall organisation > cellulose > cellulose-hemicellulose network assembly

Genes assigned to this bin (3):
- LOC102590978 (glycosyltransferase-like KOBITO 1)
- PGSC0003DMG400015739
- PGSC0003DMG400030224
